Vesicle trafficking > endocytic trafficking > ESCRT-mediated sorting > ESCRT-III complex > regulatory component PROS
Malus domestica, MapMan bin assignment (PLAZA 5.0)

Identifier: 22.4.1.3.8
Parent bin: Vesicle trafficking > endocytic trafficking > ESCRT-mediated sorting > ESCRT-III complex

Genes assigned to this bin (1):
- MD13G1002400
